Plant polysaccharide degradation in Lelliottia amnigena
Subsystem of Lelliottia_amnigena_S20_bc20_testmultiplegenomes (TheMEMOLab/SalmonMicrobialGenomeAtlas_SMGA), a genome-scale metabolic model of Lelliottia amnigena. It holds 5 reactions and 8 genes.

reaction | equation | compartment | EC | gene rule | PMID
STYSGH: a-galactosidase (stachyose) | H2O + Stachyose <-> D-Galactose + Raffinose | cytosol | - | Lelliottia_amnigena_S20_bc20__testmultiplegenomes.RAST.CDS.4167 | -
RAFGH: Raffinose galactohydrolase | H2O + Raffinose -> D-Galactose + Sucrose | cytosol | 3.2.1, 3.2.1.22 | Lelliottia_amnigena_S20_bc20__testmultiplegenomes.RAST.CDS.4167 | -
SUCR: sucrose hydrolyzing enzyme | H2O + Sucrose -> D-Fructose + D-glucose | cytosol | 2.4.1.10, 2.4.1.4, 2.4.1.9 | Lelliottia_amnigena_S20_bc20__testmultiplegenomes.RAST.CDS.6107 or Lelliottia_amnigena_S20_bc20__testmultiplegenomes.RAST.CDS.6108 | -
RAFH: raffinose hydrolyzing enzyme | H2O + Raffinose -> D-Fructose + Melibiose | cytosol | 3.2.1.26 | Lelliottia_amnigena_S20_bc20__testmultiplegenomes.RAST.CDS.5996 or Lelliottia_amnigena_S20_bc20__testmultiplegenomes.RAST.CDS.5995 or Lelliottia_amnigena_S20_bc20__testmultiplegenomes.RAST.CDS.5993 or Lelliottia_amnigena_S20_bc20__testmultiplegenomes.RAST.CDS.5994 or Lelliottia_amnigena_S20_bc20__testmultiplegenomes.RAST.CDS.6106 | -
GALS3: a-galactosidase (melibiose) | H2O + Melibiose -> D-Galactose + D-glucose | cytosol | 3.2.1.22 | Lelliottia_amnigena_S20_bc20__testmultiplegenomes.RAST.CDS.4167 | -